KDO(2)-lipid A biosynthesis in Niveispirillum cyanobacteriorum

Class: Glycolipid biosynthesis. Proteins placed by automatic annotation (unreviewed entries).

Other members. Genes: acpP (C0V82_02860, A0A2K9N838)
